Organism: Lotus japonicus
Source: MapMan bin assignment (MapMan store resource 543)

Genes assigned to this bin (14):
lotjagi3g1v0060600, lotjagi5g1v0027100, lotjagi5g1v0066400, lotjagi5g1v0352300, lotjagi1g1v0356100, lotjagi3g1v0155100, lotjagi4g1v0460200, lotjagi3g1v0493700, lotjagi1g1v0393900, lotjagi4g1v0076300, lotjagi1g1v0261000, lotjagi1g1v0157700, lotjagi2g1v0202400, lotjagi1g1v0692300

MapMan bin: Protein homeostasis > ubiquitin-proteasome system > ubiquitin-fold protein conjugation > ubiquitin conjugation (ubiquitylation) > ubiquitin-ligase E3 activities > RING-domain E3 ligase activities > RING-H2-class ligase activities > CTL-subclass ligase
Identifier: 19.2.2.1.4.3.3.3
Parent bin: Protein homeostasis > ubiquitin-proteasome system > ubiquitin-fold protein conjugation > ubiquitin conjugation (ubiquitylation) > ubiquitin-ligase E3 activities > RING-domain E3 ligase activities > RING-H2-class ligase activities
